Regulon: Kaladp0058s0049 targets (part 3 of 4)
Species: Kalanchoe laxiflora
Database: PlantRegMap
Method: promoter scan with the factor's binding motif, no further support

Genes with the motif in their promoter, continued:
Kaladp0008s0461, Kaladp1222s0011, Kaladp0079s0027, Kaladp0048s0056, Kaladp0101s0202, Kaladp0081s0007, Kaladp0085s0024, Kaladp0042s0251, Kaladp0101s0104, Kaladp0059s0298, Kaladp0050s0294, Kaladp0878s0008, Kaladp1260s0006, Kaladp0040s0140, Kaladp1244s0002, Kaladp0068s0337, Kaladp0002s0058, Kaladp0977s0011, Kaladp0037s0140, Kaladp0011s0516, Kaladp0080s0129, Kaladp0808s0044, Kaladp0058s0443, Kaladp0069s0026, Kaladp0484s0002,
Kaladp0085s0051, Kaladp0016s0132, Kaladp0018s0191, Kaladp0048s0463, Kaladp0032s0367, Kaladp0095s0144, Kaladp0045s0480, Kaladp0278s0017, Kaladp0674s0058, Kaladp0006s0034, Kaladp0096s0074, Kaladp0058s0304, Kaladp0071s0376, Kaladp0018s0200, Kaladp0085s0121, Kaladp0011s1302, Kaladp0030s0051, Kaladp0043s0194, Kaladp0002s0044, Kaladp0037s0261, Kaladp0050s0111, Kaladp0100s0084, Kaladp0101s0261, Kaladp0070s0090, Kaladp0067s0123,
Kaladp0058s0133, Kaladp0069s0056, Kaladp0779s0005, Kaladp0093s0012, Kaladp0045s0086, Kaladp0037s0205, Kaladp0036s0263, Kaladp0082s0037, Kaladp0172s0005, Kaladp0009s0033, Kaladp0059s0061, Kaladp0059s0192, Kaladp0051s0061, Kaladp0044s0038, Kaladp0059s0236, Kaladp0003s0153, Kaladp0031s0080, Kaladp0490s0006, Kaladp0926s0030, Kaladp0101s0016, Kaladp0019s0139, Kaladp0008s0425, Kaladp0036s0287, Kaladp0011s0584, Kaladp0068s0194,
Kaladp0002s0001, Kaladp0040s0167, Kaladp0101s0296, Kaladp0048s0528, Kaladp0051s0095, Kaladp0081s0120, Kaladp0055s0404, Kaladp0011s0353, Kaladp0055s0181, Kaladp0040s0642, Kaladp0066s0044, Kaladp0024s0401, Kaladp0056s0080, Kaladp0045s0149, Kaladp0032s0116, Kaladp0048s0582, Kaladp0964s0001, Kaladp0488s0006, Kaladp1006s0024, Kaladp0039s0543, Kaladp0674s0081, Kaladp0036s0281, Kaladp0024s0688, Kaladp0032s0205, Kaladp0089s0061,
Kaladp0076s0254, Kaladp0011s0085, Kaladp0427s0036, Kaladp0038s0117, Kaladp0037s0402, Kaladp0048s0689, Kaladp0018s0135, Kaladp0808s0033, Kaladp0088s0075, Kaladp0018s0108, Kaladp1116s0004, Kaladp0071s0256, Kaladp0015s0101, Kaladp0062s0048, Kaladp0550s0076, Kaladp0055s0042, Kaladp0025s0046, Kaladp0064s0122, Kaladp1298s0006, Kaladp0008s0464, Kaladp0056s0115, Kaladp0091s0143, Kaladp0032s0040, Kaladp0024s0386, Kaladp0086s0048,
Kaladp0058s0585, Kaladp0037s0300, Kaladp1284s0004, Kaladp0011s1065, Kaladp0015s0201, Kaladp0038s0021, Kaladp1178s0002, Kaladp0100s0039, Kaladp0515s0147, Kaladp0068s0254, Kaladp0058s0260, Kaladp0093s0005, Kaladp0048s0653, Kaladp0016s0248, Kaladp0032s0035, Kaladp0068s0149, Kaladp0060s0178, Kaladp0048s0227, Kaladp0055s0370, Kaladp0058s0602, Kaladp0024s0990, Kaladp0001s0021, Kaladp0878s0018, Kaladp0022s0078, Kaladp0008s0771,
Kaladp0055s0387, Kaladp0064s0008, Kaladp0091s0089, Kaladp0083s0065, Kaladp0055s0281, Kaladp0075s0056, Kaladp0022s0217, Kaladp0152s0015, Kaladp0024s0944, Kaladp1221s0003, Kaladp0037s0272, Kaladp0747s0011, Kaladp0003s0014, Kaladp0018s0241, Kaladp0045s0162, Kaladp0068s0181, Kaladp0022s0193, Kaladp0058s0366, Kaladp0003s0035, Kaladp0024s0956, Kaladp0016s0362, Kaladp0071s0014, Kaladp0055s0485, Kaladp0090s0033, Kaladp0045s0538,
Kaladp0008s0758, Kaladp0052s0023, Kaladp0042s0330, Kaladp0095s0031, Kaladp1076s0002, Kaladp0055s0053, Kaladp0086s0065, Kaladp0844s0025, Kaladp0039s0486, Kaladp0024s0677, Kaladp0671s0018, Kaladp0045s0297, Kaladp0076s0379, Kaladp0055s0080, Kaladp0057s0108, Kaladp0418s0016, Kaladp0048s0699, Kaladp0040s0075, Kaladp0088s0045, Kaladp0007s0081, Kaladp0053s0399, Kaladp1246s0017, Kaladp0039s0711, Kaladp0095s0077, Kaladp0058s0044,
Kaladp0039s0694, Kaladp0515s0060, Kaladp0040s0084, Kaladp0550s0015, Kaladp0656s0001, Kaladp0046s0142, Kaladp0002s0045, Kaladp0375s0015, Kaladp0040s0129, Kaladp0060s0170, Kaladp1129s0001, Kaladp0047s0101, Kaladp0028s0087, Kaladp0247s0015, Kaladp0086s0056, Kaladp0091s0155, Kaladp0008s0590, Kaladp0057s0032, Kaladp0057s0119, Kaladp0101s0180, Kaladp0047s0091, Kaladp0035s0023, Kaladp0081s0294, Kaladp0048s0368, Kaladp0024s0018,
Kaladp0058s0231, Kaladp0047s0147, Kaladp0039s0380, Kaladp0055s0038, Kaladp0021s0065, Kaladp0030s0049, Kaladp0002s0102, Kaladp0575s0002, Kaladp0032s0201, Kaladp0095s0262, Kaladp0008s0066, Kaladp0779s0012, Kaladp0039s0336, Kaladp0105s0001, Kaladp0028s0033, Kaladp0092s0022, Kaladp0316s0001, Kaladp0062s0112, Kaladp0840s0039, Kaladp0048s0093, Kaladp0045s0436, Kaladp0063s0022, Kaladp0012s0054, Kaladp1277s0001, Kaladp0018s0092,
Kaladp0009s0071, Kaladp0024s0873, Kaladp1192s0008, Kaladp0064s0042, Kaladp0050s0115, Kaladp0090s0087, Kaladp0071s0024, Kaladp0018s0120, Kaladp0048s0080, Kaladp0674s0036, Kaladp0472s0016, Kaladp0002s0100, Kaladp0094s0053, Kaladp0034s0072, Kaladp0016s0307, Kaladp0093s0101, Kaladp0003s0103, Kaladp0022s0092, Kaladp0046s0082, Kaladp0011s0457, Kaladp0098s0051, Kaladp0195s0002, Kaladp0058s0468, Kaladp0031s0161, Kaladp0081s0336,
Kaladp0060s0285, Kaladp0034s0025, Kaladp0032s0227, Kaladp0099s0047, Kaladp0102s0090, Kaladp0087s0074, Kaladp0084s0025, Kaladp0060s0230, Kaladp0037s0124, Kaladp0020s0018, Kaladp0053s0148, Kaladp0337s0003, Kaladp0845s0004, Kaladp0079s0022, Kaladp0048s0502, Kaladp0515s0023, Kaladp1129s0043, Kaladp0024s0928, Kaladp0015s0175, Kaladp0011s0105, Kaladp1222s0078, Kaladp0029s0127, Kaladp0058s0606, Kaladp0048s0593, Kaladp0048s0777,
Kaladp0031s0002, Kaladp0083s0062, Kaladp0081s0367, Kaladp0840s0038, Kaladp0042s0070, Kaladp0878s0024, Kaladp0053s0475, Kaladp0002s0046, Kaladp0967s0008, Kaladp0086s0034, Kaladp0008s0604, Kaladp0496s0005, Kaladp0095s0013, Kaladp1006s0022, Kaladp0043s0081, Kaladp0674s0153, Kaladp0168s0001, Kaladp0022s0119, Kaladp0048s0550, Kaladp0024s0243, Kaladp0048s0067, Kaladp0024s0446, Kaladp0016s0205, Kaladp0092s0025, Kaladp0036s0038,
Kaladp0059s0344, Kaladp0058s0080, Kaladp0071s0283, Kaladp0024s0428, Kaladp0010s0055, Kaladp0048s0117, Kaladp0266s0012, Kaladp0081s0308, Kaladp0037s0031, Kaladp0172s0024, Kaladp0055s0229, Kaladp1129s0023, Kaladp0008s0269, Kaladp0457s0009, Kaladp0018s0239, Kaladp0030s0067, Kaladp0093s0060, Kaladp0757s0001, Kaladp0053s0214, Kaladp0102s0158, Kaladp0671s0016, Kaladp0018s0232, Kaladp0159s0001, Kaladp1314s0006, Kaladp0095s0759,
Kaladp0011s0724, Kaladp0053s0492, Kaladp0032s0167, Kaladp0008s0118, Kaladp0008s0183, Kaladp1008s0001, Kaladp0055s0223, Kaladp0048s0936, Kaladp0039s0557, Kaladp0043s0076, Kaladp0058s0116, Kaladp0011s0789, Kaladp0033s0267, Kaladp0008s0847, Kaladp0049s0024, Kaladp0048s0531, Kaladp0011s1073, Kaladp0863s0003, Kaladp0095s0191, Kaladp0053s0663, Kaladp0068s0027, Kaladp0059s0240, Kaladp0033s0124, Kaladp0065s0056, Kaladp0048s0625,
Kaladp0070s0120, Kaladp0053s0192, Kaladp0024s0997, Kaladp0062s0044, Kaladp0064s0153, Kaladp0040s0349, Kaladp0016s0118, Kaladp0056s0106, Kaladp0058s0597, Kaladp0053s0485, Kaladp0019s0137, Kaladp0059s0350, Kaladp0040s0714, Kaladp0748s0024, Kaladp0024s0653, Kaladp0048s0313, Kaladp0457s0016, Kaladp0096s0099, Kaladp0748s0039, Kaladp0011s0605, Kaladp0092s0094, Kaladp0018s0277, Kaladp0095s0060, Kaladp0008s0530, Kaladp0001s0141,
Kaladp0079s0172, Kaladp0008s0755, Kaladp0067s0094, Kaladp0046s0341, Kaladp0028s0029, Kaladp0872s0022, Kaladp0095s0283, Kaladp0010s0078, Kaladp0808s0058, Kaladp0050s0169, Kaladp0015s0116, Kaladp0808s0050, Kaladp0038s0045, Kaladp0072s0070, Kaladp0048s0544, Kaladp0577s0006, Kaladp0069s0027, Kaladp0076s0346, Kaladp0035s0006, Kaladp0071s0334, Kaladp0096s0147, Kaladp0061s0134, Kaladp0095s0036, Kaladp1129s0037, Kaladp0036s0282,
Kaladp0055s0408, Kaladp0048s0752, Kaladp0045s0189, Kaladp0541s0001, Kaladp0096s0085, Kaladp0011s1182, Kaladp0002s0024, Kaladp0076s0037, Kaladp0977s0012, Kaladp0037s0326, Kaladp1129s0046, Kaladp0031s0025, Kaladp0055s0425, Kaladp0906s0006, Kaladp0674s0137, Kaladp0068s0304, Kaladp0048s0715, Kaladp0037s0009, Kaladp0011s0953, Kaladp0048s0097, Kaladp0640s0004, Kaladp0010s0121, Kaladp0018s0294, Kaladp0037s0125, Kaladp0048s0375,
Kaladp0082s0039, Kaladp0050s0324, Kaladp0809s0085, Kaladp0839s0005, Kaladp0062s0017, Kaladp0055s0396, Kaladp0064s0146, Kaladp0031s0097, Kaladp0395s0021, Kaladp0607s0050, Kaladp0020s0198, Kaladp0033s0033, Kaladp0515s0032, Kaladp0008s0662, Kaladp0011s0523, Kaladp0073s0142, Kaladp0087s0073, Kaladp0012s0064, Kaladp1257s0002, Kaladp0001s0134, Kaladp0095s0717, Kaladp0010s0061, Kaladp0008s0539, Kaladp0020s0215, Kaladp0095s0525,
Kaladp0748s0032, Kaladp0040s0382, Kaladp0060s0423, Kaladp0024s0509, Kaladp0011s0118, Kaladp0515s0033, Kaladp0100s0108, Kaladp0058s0077, Kaladp0079s0154, Kaladp0095s0854, Kaladp0515s0210, Kaladp0515s0162, Kaladp0060s0303, Kaladp0042s0338, Kaladp0008s0785, Kaladp0095s0483, Kaladp0034s0057, Kaladp0062s0172, Kaladp0101s0021, Kaladp0095s0680, Kaladp0442s0033, Kaladp0076s0360, Kaladp0036s0276, Kaladp0630s0047, Kaladp0039s0308,
Kaladp0003s0168, Kaladp0081s0259, Kaladp0037s0335, Kaladp0008s0495, Kaladp0028s0084, Kaladp0056s0107, Kaladp0064s0127, Kaladp0058s0393, Kaladp0039s0690, Kaladp0047s0199, Kaladp0878s0025, Kaladp0840s0009, Kaladp0005s0027, Kaladp0086s0052, Kaladp0277s0001, Kaladp0060s0350, Kaladp0671s0022, Kaladp0064s0164, Kaladp0023s0035, Kaladp0048s0629, Kaladp0050s0175, Kaladp0011s1183, Kaladp0001s0175, Kaladp0115s0002, Kaladp0098s0092,
Kaladp0032s0095, Kaladp0021s0076, Kaladp0014s0006, Kaladp0255s0009, Kaladp0071s0460, Kaladp0011s0488, Kaladp0058s0297, Kaladp0060s0021, Kaladp0281s0002, Kaladp1304s0003, Kaladp0017s0018, Kaladp0022s0110, Kaladp0045s0286, Kaladp0747s0020, Kaladp0071s0188, Kaladp0168s0007, Kaladp0050s0100, Kaladp0060s0269, Kaladp0058s0544, Kaladp0060s0351, Kaladp0007s0037, Kaladp0092s0092, Kaladp0093s0013, Kaladp0034s0241, Kaladp0079s0060,
Kaladp0018s0212, Kaladp0001s0212, Kaladp0032s0064, Kaladp0057s0150, Kaladp0040s0545, Kaladp0040s0627, Kaladp0058s0107, Kaladp0877s0008, Kaladp0032s0268, Kaladp0351s0006, Kaladp0061s0107, Kaladp0500s0002, Kaladp0048s0523, Kaladp0051s0077, Kaladp0474s0003, Kaladp0058s0218, Kaladp0059s0058, Kaladp0038s0076, Kaladp0040s0400, Kaladp0020s0017, Kaladp0010s0146, Kaladp0014s0042, Kaladp0094s0145, Kaladp0001s0145, Kaladp0081s0312,
Kaladp0001s0116, Kaladp0674s0035, Kaladp0048s0473, Kaladp0172s0032, Kaladp0036s0134, Kaladp0096s0063, Kaladp0050s0334, Kaladp0024s0725, Kaladp1324s0017, Kaladp0075s0010, Kaladp0977s0010, Kaladp0060s0475, Kaladp0081s0305, Kaladp0101s0030, Kaladp0024s0712, Kaladp0095s0382, Kaladp0100s0052, Kaladp0040s0036, Kaladp0039s0247, Kaladp0080s0053, Kaladp1077s0004, Kaladp0095s0198, Kaladp0071s0019, Kaladp0010s0093, Kaladp0048s0554,
Kaladp0046s0206, Kaladp0059s0139, Kaladp1319s0015, Kaladp0090s0080, Kaladp0011s1251, Kaladp1010s0002, Kaladp0071s0147, Kaladp0076s0025, Kaladp0071s0049, Kaladp0024s0005, Kaladp0095s0271, Kaladp0007s0062, Kaladp0057s0142, Kaladp0031s0040, Kaladp0048s0704, Kaladp0099s0073, Kaladp0060s0400, Kaladp0088s0102, Kaladp0053s0142, Kaladp0607s0039, Kaladp0059s0088, Kaladp0055s0411, Kaladp0068s0315, Kaladp0979s0004, Kaladp0095s0666,
Kaladp0036s0102, Kaladp0042s0114, Kaladp0011s0211, Kaladp0024s0978, Kaladp0070s0148, Kaladp0053s0466, Kaladp0040s0287, Kaladp0515s0187, Kaladp0053s0402, Kaladp0110s0011, Kaladp0043s0105, Kaladp0036s0043, Kaladp0023s0086, Kaladp0042s0192, Kaladp0081s0373, Kaladp0043s0201, Kaladp0058s0181, Kaladp0047s0002, Kaladp0060s0117, Kaladp0344s0005, Kaladp0011s0810, Kaladp0039s0648, Kaladp0442s0045, Kaladp0011s0079, Kaladp0032s0440,
Kaladp0059s0100, Kaladp0089s0016, Kaladp0055s0544, Kaladp0024s0205, Kaladp0048s0515, Kaladp0074s0072, Kaladp0008s0762, Kaladp0024s0467, Kaladp0032s0027, Kaladp0824s0001, Kaladp0027s0004, Kaladp0674s0057, Kaladp0515s0181, Kaladp0021s0094, Kaladp0048s0437, Kaladp0023s0088, Kaladp0055s0316, Kaladp0050s0147, Kaladp0048s0685, Kaladp0038s0078, Kaladp0020s0078, Kaladp0074s0047, Kaladp0016s0239, Kaladp0008s0443, Kaladp0914s0003,
Kaladp0442s0016, Kaladp0081s0403, Kaladp0062s0026, Kaladp0035s0071, Kaladp0032s0272, Kaladp0053s0109, Kaladp0015s0196, Kaladp0972s0007, Kaladp0056s0083, Kaladp0061s0008, Kaladp0424s0005, Kaladp0095s0110, Kaladp0098s0241, Kaladp0018s0033, Kaladp0058s0407, Kaladp0026s0008, Kaladp0084s0040, Kaladp0008s0656, Kaladp0046s0105, Kaladp0037s0533, Kaladp0090s0045, Kaladp0068s0131, Kaladp0079s0023, Kaladp0630s0010, Kaladp0045s0129,
Kaladp0058s0090, Kaladp0197s0005, Kaladp0011s0768, Kaladp0024s0511, Kaladp0037s0291, Kaladp0010s0122, Kaladp0008s0109, Kaladp0955s0005, Kaladp0091s0024, Kaladp0046s0030, Kaladp1322s0006, Kaladp0050s0028, Kaladp0095s0463, Kaladp0033s0127, Kaladp0906s0001, Kaladp0011s0165, Kaladp0951s0009, Kaladp0095s0024, Kaladp0064s0028, Kaladp0421s0002, Kaladp0008s0430, Kaladp0059s0087, Kaladp0515s0139, Kaladp0010s0178, Kaladp0048s0490,
Kaladp0070s0058, Kaladp0055s0208, Kaladp0809s0110, Kaladp0079s0122, Kaladp0071s0374, Kaladp0093s0121, Kaladp0630s0022, Kaladp0076s0131, Kaladp0085s0106, Kaladp0045s0528, Kaladp0029s0149, Kaladp0040s0246, Kaladp0040s0345, Kaladp0666s0013, Kaladp0011s1370, Kaladp0082s0051, Kaladp0010s0058, Kaladp0807s0003, Kaladp0809s0044, Kaladp0024s0366, Kaladp0043s0065, Kaladp0049s0031, Kaladp0868s0005, Kaladp0059s0048, Kaladp0091s0139,
Kaladp0518s0002, Kaladp0886s0003, Kaladp0101s0007, Kaladp0001s0169, Kaladp0042s0078, Kaladp0079s0116, Kaladp0023s0027, Kaladp0048s0194, Kaladp0060s0204, Kaladp0033s0093, Kaladp0053s0655, Kaladp0073s0136, Kaladp0040s0586, Kaladp0015s0005, Kaladp0037s0014, Kaladp0051s0002, Kaladp0045s0031, Kaladp0058s0256, Kaladp0039s0740, Kaladp0053s0120, Kaladp0671s0021, Kaladp0374s0001, Kaladp0048s0430, Kaladp0054s0031, Kaladp0060s0125,
Kaladp0024s0419, Kaladp0011s0261, Kaladp0610s0003, Kaladp0071s0318, Kaladp0008s0115, Kaladp0045s0134, Kaladp0049s0060, Kaladp0068s0011, Kaladp0024s0504, Kaladp0047s0146, Kaladp0722s0002, Kaladp0030s0044, Kaladp0066s0099, Kaladp0031s0074, Kaladp0092s0166, Kaladp0550s0032, Kaladp0095s0170, Kaladp0024s0517, Kaladp0011s0164, Kaladp0081s0280, Kaladp0042s0328, Kaladp0108s0013, Kaladp0058s0549, Kaladp0734s0005, Kaladp0010s0021,
Kaladp0036s0120, Kaladp0091s0123, Kaladp0025s0040, Kaladp0061s0080, Kaladp0030s0131, Kaladp0048s0896, Kaladp0011s0266, Kaladp0040s0298, Kaladp0255s0006, Kaladp0032s0198, Kaladp0019s0148, Kaladp0064s0126, Kaladp0008s0403, Kaladp0064s0147, Kaladp0055s0501, Kaladp0061s0061, Kaladp0101s0254, Kaladp0095s0857, Kaladp0055s0324, Kaladp0095s0625, Kaladp0021s0064, Kaladp1144s0005, Kaladp0026s0019, Kaladp0047s0139, Kaladp0003s0123,
Kaladp0092s0151, Kaladp0001s0121, Kaladp0045s0057, Kaladp0878s0028, Kaladp0083s0058, Kaladp0068s0014, Kaladp0024s0488, Kaladp0024s0271, Kaladp1145s0002, Kaladp0087s0088, Kaladp0058s0621, Kaladp1222s0018, Kaladp0029s0154, Kaladp0059s0055, Kaladp0087s0113, Kaladp1250s0004, Kaladp0001s0110, Kaladp0011s0369, Kaladp0967s0027, Kaladp0168s0013, Kaladp0131s0004, Kaladp0081s0126, Kaladp0015s0105, Kaladp0095s0100, Kaladp0010s0167,
Kaladp0061s0040, Kaladp0016s0145, Kaladp0096s0025, Kaladp0036s0214, Kaladp0033s0243, Kaladp0011s1079, Kaladp0032s0260, Kaladp0049s0056, Kaladp0025s0016, Kaladp0026s0023, Kaladp0042s0125, Kaladp0058s0294, Kaladp0084s0099, Kaladp0060s0255, Kaladp0152s0011, Kaladp0060s0491, Kaladp0029s0103, Kaladp0017s0030, Kaladp0060s0195, Kaladp0023s0039, Kaladp0024s0472, Kaladp0007s0051, Kaladp0043s0164, Kaladp0081s0386, Kaladp0332s0002,
Kaladp0069s0030, Kaladp0011s0431, Kaladp0048s0696, Kaladp0039s0531, Kaladp0049s0012, Kaladp0033s0004, Kaladp0059s0091, Kaladp0048s0726, Kaladp1222s0085, Kaladp0520s0005, Kaladp0044s0014, Kaladp0048s0468, Kaladp0024s0869, Kaladp0040s0243, Kaladp0424s0011, Kaladp0008s0290, Kaladp0601s0002, Kaladp0001s0037, Kaladp0016s0194, Kaladp0039s0613, Kaladp0011s0451, Kaladp0037s0119, Kaladp0051s0013, Kaladp0018s0067, Kaladp0055s0390,
Kaladp0058s0458, Kaladp0395s0039, Kaladp0015s0004, Kaladp0050s0225, Kaladp0096s0104, Kaladp0630s0060, Kaladp0033s0103, Kaladp0053s0520, Kaladp0043s0231, Kaladp1050s0001, Kaladp0048s0720, Kaladp0098s0160, Kaladp0013s0003, Kaladp0040s0566, Kaladp0011s0331, Kaladp0058s0318, Kaladp0015s0084, Kaladp0093s0031, Kaladp0925s0002, Kaladp0003s0160, Kaladp0009s0025, Kaladp0081s0172, Kaladp0034s0132, Kaladp0085s0135, Kaladp0089s0071,
Kaladp0607s0024, Kaladp0060s0360, Kaladp0067s0300, Kaladp0032s0374, Kaladp0039s0640, Kaladp0055s0455, Kaladp0043s0127, Kaladp0042s0255, Kaladp0101s0291, Kaladp0050s0213, Kaladp0095s0003, Kaladp0016s0192, Kaladp0081s0043, Kaladp0930s0007, Kaladp0002s0112, Kaladp0034s0055, Kaladp0772s0001, Kaladp0058s0404, Kaladp0036s0278, Kaladp0067s0097, Kaladp0040s0487, Kaladp0089s0090, Kaladp0071s0051, Kaladp0051s0005, Kaladp0048s0449,
Kaladp0630s0052, Kaladp0033s0128, Kaladp0071s0052, Kaladp0039s0498, Kaladp0515s0171, Kaladp0029s0070, Kaladp0039s0150, Kaladp0100s0093, Kaladp0550s0039, Kaladp0040s0581, Kaladp0091s0021, Kaladp0053s0575, Kaladp0011s0255, Kaladp0053s0418, Kaladp0091s0106, Kaladp0045s0402, Kaladp1324s0019, Kaladp0045s0101, Kaladp0037s0126, Kaladp0016s0160, Kaladp0050s0342, Kaladp0038s0048, Kaladp0018s0300, Kaladp0095s0811, Kaladp0050s0309,
Kaladp0043s0113, Kaladp0053s0253, Kaladp0094s0118, Kaladp0967s0026, Kaladp0033s0200, Kaladp0020s0019, Kaladp0069s0074, Kaladp0091s0001, Kaladp0101s0191, Kaladp0044s0062, Kaladp0018s0043, Kaladp0024s0494, Kaladp0036s0268, Kaladp0037s0254, Kaladp0006s0084, Kaladp0073s0025, Kaladp0007s0066, Kaladp0032s0126, Kaladp0062s0132, Kaladp0033s0029, Kaladp0076s0330, Kaladp0088s0060, Kaladp0057s0125, Kaladp0095s0404, Kaladp0008s0602,
Kaladp0011s0797, Kaladp0039s0779, Kaladp0053s0403, Kaladp0761s0001, Kaladp0095s0163, Kaladp0008s0089, Kaladp0010s0065, Kaladp0008s0295, Kaladp0076s0422, Kaladp0044s0067, Kaladp0036s0117, Kaladp0066s0041, Kaladp0063s0018, Kaladp0042s0138, Kaladp0566s0003, Kaladp1221s0038, Kaladp0095s0207, Kaladp0034s0141, Kaladp0060s0174, Kaladp0053s0582, Kaladp0133s0003, Kaladp0024s0290, Kaladp0051s0011, Kaladp0037s0049, Kaladp0098s0204,
Kaladp0048s0614, Kaladp0011s0521, Kaladp0021s0012, Kaladp0053s0425, Kaladp0037s0225, Kaladp0076s0054, Kaladp0062s0165, Kaladp0076s0414, Kaladp0442s0018, Kaladp0012s0042, Kaladp0087s0037, Kaladp1295s0008, Kaladp0043s0192, Kaladp0878s0007, Kaladp0016s0155, Kaladp0955s0002, Kaladp0041s0034, Kaladp0089s0136, Kaladp0047s0059, Kaladp0015s0124, Kaladp0053s0023, Kaladp0007s0059, Kaladp0042s0331, Kaladp0048s0899, Kaladp0055s0047,
Kaladp0868s0039, Kaladp0071s0259, Kaladp0040s0553, Kaladp0015s0102, Kaladp0671s0012, Kaladp0053s0558, Kaladp0031s0132, Kaladp0740s0001, Kaladp0037s0150, Kaladp0867s0024, Kaladp0095s0178, Kaladp0039s0343, Kaladp0016s0368, Kaladp0010s0182, Kaladp0005s0003, Kaladp0012s0111, Kaladp0076s0266, Kaladp0008s0553, Kaladp1128s0002, Kaladp0043s0055, Kaladp0018s0280, Kaladp0045s0306, Kaladp0019s0119, Kaladp0021s0072, Kaladp0057s0007,
Kaladp0082s0135, Kaladp0010s0002, Kaladp0098s0197, Kaladp0068s0146, Kaladp0037s0244, Kaladp0040s0260, Kaladp0040s0483, Kaladp0024s0337, Kaladp0002s0105, Kaladp0011s0171, Kaladp0074s0036, Kaladp0010s0054, Kaladp0014s0038, Kaladp0167s0010, Kaladp0020s0186, Kaladp0098s0211, Kaladp0094s0083, Kaladp0047s0003, Kaladp0010s0024, Kaladp0003s0088, Kaladp0666s0005, Kaladp0062s0084, Kaladp0010s0148, Kaladp0024s0268, Kaladp0019s0002,
Kaladp0036s0175, Kaladp0068s0144, Kaladp0039s0634, Kaladp0048s0703, Kaladp0068s0085, Kaladp0100s0094, Kaladp0022s0007, Kaladp0003s0124, Kaladp0041s0001, Kaladp0024s0744, Kaladp0081s0112, Kaladp0061s0118, Kaladp0037s0512, Kaladp0062s0001, Kaladp0048s0506, Kaladp0016s0230, Kaladp0063s0015, Kaladp0047s0121, Kaladp0048s0099, Kaladp0047s0142, Kaladp0042s0324, Kaladp0016s0019, Kaladp0053s0245, Kaladp0734s0004, Kaladp0048s0567,
Kaladp0057s0078, Kaladp0070s0169, Kaladp0048s0751, Kaladp0081s0071, Kaladp0021s0106, Kaladp0674s0102, Kaladp0083s0041, Kaladp0016s0112, Kaladp0728s0002, Kaladp0098s0144, Kaladp0168s0015, Kaladp0040s0461, Kaladp0011s1238, Kaladp0011s1023, Kaladp0050s0105, Kaladp0079s0178, Kaladp0011s1074, Kaladp0099s0132, Kaladp0062s0114, Kaladp0045s0025, Kaladp0064s0100, Kaladp0011s0888, Kaladp0001s0153, Kaladp0008s0848, Kaladp0101s0285,
Kaladp0010s0119, Kaladp0012s0113, Kaladp0008s0735, Kaladp0048s0466, Kaladp0001s0309, Kaladp0055s0084, Kaladp0008s0088, Kaladp0748s0043, Kaladp0069s0086, Kaladp0039s0251, Kaladp0011s0424, Kaladp0046s0002, Kaladp0040s0024, Kaladp0036s0320, Kaladp0018s0121, Kaladp0012s0120, Kaladp0045s0258, Kaladp0039s0542, Kaladp0037s0333, Kaladp0023s0100, Kaladp0049s0071, Kaladp0045s0092, Kaladp0072s0021, Kaladp0037s0309, Kaladp0039s0465,
Kaladp1217s0001, Kaladp0071s0044, Kaladp0011s0043, Kaladp0045s0537, Kaladp0045s0217, Kaladp0058s0437, Kaladp0087s0140, Kaladp0048s0216, Kaladp0418s0029, Kaladp0101s0092, Kaladp0048s0807, Kaladp0093s0158, Kaladp0071s0247, Kaladp0057s0109, Kaladp0032s0266, Kaladp0067s0083, Kaladp0616s0004, Kaladp0101s0283, Kaladp0003s0038, Kaladp0550s0033, Kaladp0515s0193, Kaladp0037s0277, Kaladp0623s0005, Kaladp0034s0041, Kaladp0011s0576,
Kaladp0036s0090, Kaladp0058s0259, Kaladp0008s0754, Kaladp0039s0734, Kaladp0090s0032, Kaladp0095s0313, Kaladp0018s0129, Kaladp0053s0160, Kaladp0048s0031, Kaladp0036s0284, Kaladp0878s0045, Kaladp0024s0584, Kaladp0027s0017, Kaladp0073s0120, Kaladp0061s0145, Kaladp0095s0206, Kaladp0423s0005, Kaladp0040s0248, Kaladp1030s0001, Kaladp0071s0148, Kaladp0492s0002, Kaladp0024s0555, Kaladp0088s0058, Kaladp0039s0669, Kaladp0067s0010,
Kaladp0666s0029, Kaladp0003s0078, Kaladp0058s0373, Kaladp0096s0157, Kaladp0018s0207, Kaladp0084s0102, Kaladp0051s0019, Kaladp0034s0018, Kaladp0022s0175, Kaladp0018s0141, Kaladp0039s0339, Kaladp0068s0053, Kaladp0071s0202, Kaladp0007s0070, Kaladp0060s0116, Kaladp0043s0003, Kaladp0048s0560, Kaladp0060s0453, Kaladp0095s0102, Kaladp0073s0078, Kaladp0047s0042, Kaladp0921s0018, Kaladp0733s0001, Kaladp0048s0282, Kaladp0073s0141,
Kaladp0032s0442, Kaladp0058s0561, Kaladp0079s0065, Kaladp0515s0065, Kaladp0033s0310, Kaladp0038s0010, Kaladp0031s0007, Kaladp0069s0051, Kaladp0095s0337, Kaladp0069s0090, Kaladp0045s0013, Kaladp0042s0284, Kaladp0095s0247, Kaladp0040s0132, Kaladp0011s0421, Kaladp0053s0343, Kaladp0068s0033, Kaladp0040s0681, Kaladp0059s0331, Kaladp0047s0155, Kaladp0003s0161, Kaladp0018s0255, Kaladp0015s0128, Kaladp0024s0471, Kaladp1246s0007,
Kaladp0020s0127, Kaladp0045s0199, Kaladp0008s0765, Kaladp0062s0161, Kaladp0042s0288, Kaladp0003s0135, Kaladp0008s0751, Kaladp0050s0055, Kaladp0666s0018, Kaladp1000s0001, Kaladp0091s0151, Kaladp0058s0628, Kaladp0018s0039, Kaladp0045s0370, Kaladp0734s0001, Kaladp0045s0373, Kaladp0095s0762, Kaladp0008s0335, Kaladp0081s0104, Kaladp1250s0001, Kaladp0011s0115, Kaladp0809s0084, Kaladp0048s0545, Kaladp0018s0184, Kaladp0033s0135,
Kaladp0040s0021, Kaladp0033s0090, Kaladp0427s0017, Kaladp0045s0335, Kaladp1071s0021, Kaladp0060s0341, Kaladp0046s0287, Kaladp0748s0013, Kaladp0102s0033, Kaladp1016s0004, Kaladp0255s0005, Kaladp0063s0019, Kaladp0100s0024, Kaladp0089s0125, Kaladp0068s0186, Kaladp0515s0048, Kaladp0095s0281, Kaladp0016s0289, Kaladp0538s0009, Kaladp0038s0089, Kaladp0095s0618, Kaladp0024s0710, Kaladp0081s0189, Kaladp0045s0046, Kaladp0042s0385,
Kaladp0076s0253, Kaladp0867s0049, Kaladp0008s0900, Kaladp0061s0169, Kaladp0064s0066, Kaladp0472s0037, Kaladp0032s0179, Kaladp0039s0306, Kaladp0096s0141, Kaladp0016s0350, Kaladp0024s0220, Kaladp0037s0084, Kaladp0168s0008, Kaladp0098s0102, Kaladp0095s0332, Kaladp0004s0005, Kaladp0010s0171, Kaladp0043s0071, Kaladp0100s0038, Kaladp0040s0693, Kaladp0018s0218, Kaladp0040s0204, Kaladp0008s0034, Kaladp0016s0187, Kaladp0079s0124,
Kaladp0026s0077, Kaladp0011s0593, Kaladp0055s0437, Kaladp0038s0143, Kaladp0048s0062, Kaladp0037s0213, Kaladp0095s0798, Kaladp0085s0077, Kaladp0099s0074, Kaladp0039s0592, Kaladp0095s0832, Kaladp0048s0484, Kaladp0048s0792, Kaladp0024s0081, Kaladp1222s0030, Kaladp0033s0106, Kaladp1222s0024, Kaladp0046s0295, Kaladp0034s0067, Kaladp0092s0205, Kaladp0071s0184, Kaladp0048s0339, Kaladp0008s0093, Kaladp0064s0032, Kaladp0024s0023,
Kaladp0058s0092, Kaladp0011s1194, Kaladp0008s0699, Kaladp0037s0039, Kaladp0058s0396, Kaladp0024s0296, Kaladp0042s0314, Kaladp0071s0356, Kaladp0058s0002, Kaladp0070s0172, Kaladp0094s0078, Kaladp0911s0018, Kaladp0926s0006, Kaladp0040s0284, Kaladp0053s0652, Kaladp0011s0008, Kaladp0098s0083, Kaladp0001s0100, Kaladp0029s0158, Kaladp0060s0503, Kaladp0094s0011, Kaladp0058s0185, Kaladp0016s0191, Kaladp0101s0156, Kaladp0039s0219,
Kaladp0038s0041, Kaladp0005s0056, Kaladp0089s0080, Kaladp0001s0023, Kaladp0053s0517, Kaladp1218s0002, Kaladp0036s0063, Kaladp0071s0115, Kaladp0081s0090, Kaladp0809s0122, Kaladp0069s0107, Kaladp0008s0905, Kaladp0100s0028, Kaladp0083s0089, Kaladp0048s0325, Kaladp0023s0072, Kaladp0071s0104, Kaladp0098s0188, Kaladp0024s0014, Kaladp0093s0022, Kaladp0046s0314, Kaladp0024s0187, Kaladp0008s0204, Kaladp0008s0707, Kaladp1233s0002
